# RNA degradation - Salicibibacter cibi
KEGG pathway scib03018
Organism: Salicibibacter cibi (Prokaryotes > Bacteria > Bacilli > Salicibibacter)
Projected from a reference pathway through KEGG orthologs, so not all of it need apply to this organism.
Class: Genetic Information Processing > Folding, sorting and degradation

The correct processing, quality control and turnover of cellular RNA molecules are critical to many aspects in the expression of genetic information. In eukaryotes, two major pathways of mRNA decay exist and both pathways are initiated by poly(A) shortening of the mRNA. In the 5' to 3' pathway, this is followed by decapping which then permits the 5' to 3' exonucleolytic degradation of transcripts. In the 3' to 5' pathway, the exosome, a large multisubunit complex, plays a key role. The exosome exists in archaeal cells, too. In bacteria, endoribonuclease E, a key enzyme involved in RNA decay and processing, organizes a protein complex called degradosome. RNase E or R interacts with the phosphate-dependent exoribonuclease polynucleotide phosphorylase, DEAD-box helicases, and additional factors in the RNA-degrading complex.

[Genes]
  eno (HUG20_17480): phosphopyruvate hydratase [K01689; EC 4.2.1.11]
  HUG20_10155: polyribonucleotide nucleotidyltransferase [K00962; EC 2.7.7.8]
  rnr (HUG20_17455): ribonuclease R [K12573; EC 3.1.13.1]
  HUG20_05385: DEAD/DEAH box helicase [K05592; EC 5.6.2.7]
  HUG20_09990: DEAD/DEAH box helicase [K05592; EC 5.6.2.7]
  recQ (HUG20_08860): DNA helicase RecQ [K03654; EC 5.6.2.4]
  rho (HUG20_18280): transcription termination factor Rho [K03628]
  rny (HUG20_09975): ribonuclease Y [K18682; EC 3.1.-.-]
  HUG20_10060: ribonuclease J [K12574; EC 3.1.-.-]
  HUG20_12705: ribonuclease J [K12574; EC 3.1.-.-]
  pfkA (HUG20_15185): 6-phosphofructokinase [K00850; EC 2.7.1.11]
  dnaK (HUG20_07120): molecular chaperone DnaK [K04043]
  groL (HUG20_04485): chaperonin GroEL [K04077; EC 5.6.1.7]
  hfq (HUG20_09910): RNA chaperone Hfq [K03666]
